Glycosylphosphatidylinositol-anchor biosynthesis in Ascodesmis nigricans

Class: Glycolipid biosynthesis. Proteins placed by automatic annotation (unreviewed entries).

Other members. Genes: EX30DRAFT_318559 (A0A4S2MYV1), EX30DRAFT_339984 (A0A4S2MZ89), EX30DRAFT_339028 (A0A4S2N0V2), EX30DRAFT_394569 (A0A4S2N2K1), EX30DRAFT_358331 (A0A4S2N2R6), EX30DRAFT_154193 (A0A4S2N2T3), EX30DRAFT_357619 (A0A4S2N3Z8), EX30DRAFT_338681 (A0A4S2N4F2), EX30DRAFT_328090 (A0A4S2N4Q0), EX30DRAFT_393717 (A0A4S2N4Q7), EX30DRAFT_316169 (A0A4S2N591), EX30DRAFT_368119 (A0A4S2N6T6), EX30DRAFT_357217 (A0A4S2N812), EX30DRAFT_357287 (A0A4S2N829), EX30DRAFT_314858 (A0A4S2N8H4), EX30DRAFT_362398 (A0A4V3SJ62), EX30DRAFT_329479 (A0A4V6RHH2)
